3-deoxy-D-manno-octulosonate biosynthesis in Chlorobaculum tepidum TLS

Class: Carbohydrate biosynthesis. Proteins placed by automatic annotation (unreviewed entries).

Sub-pathway: 3-deoxy-D-manno-octulosonate from D-ribulose 5-phosphate
Step 2 of 3: 3-deoxy-8-phosphooctulonate synthase (EC 2.5.1.55). Genes: kdsA (CT0088, Q8KG80)
  D-arabinose 5-phosphate + phosphoenolpyruvate + H2O = 3-deoxy-alpha-D-manno-2-octulosonate-8-phosphate + phosphate [RHEA:14053]
